2-deoxy-D-ribose 1-phosphate degradation in Avibacterium avium

Class: Carbohydrate degradation. Proteins placed by automatic annotation (unreviewed entries).

Sub-pathway: D-glyceraldehyde 3-phosphate and acetaldehyde from 2-deoxy-alpha-D-ribose 1-phosphate
Step 2 of 2: deoxyribose-phosphate aldolase (EC 4.1.2.4). Genes: deoC (NCTC11297_00388, A0A379ANW8)
  2-deoxy-D-ribose 5-phosphate = D-glyceraldehyde 3-phosphate + acetaldehyde [RHEA:12821]
